Phytoene biosynthesis in Streptomyces showdoensis

Class: Carotenoid biosynthesis. Proteins placed by automatic annotation (unreviewed entries).

Other members. Genes: VO63_28575 (A0A2P2GG63), VO63_25970 (A0A2P2GHP6)
